Organism: Sus scrofa
Source: Rat Genome Database Pathway Ontology annotations
Evidence codes: ISO sequence orthology

Genes annotated directly: ISO from SMPDB (30):
- ADRA1A (adrenoceptor alpha 1A)
- ATP1A1 (ATPase Na+/K+ transporting subunit alpha 1)
- ATP1A2 (ATPase Na+/K+ transporting subunit alpha 2)
- ATP1A3 (ATPase Na+/K+ transporting subunit alpha 3)
- ATP1A4 (ATPase Na+/K+ transporting subunit alpha 4)
- ATP1B1 (ATPase Na+/K+ transporting subunit beta 1)
- ATP1B2 (ATPase Na+/K+ transporting subunit beta 2)
- ATP1B3 (ATPase Na+/K+ transporting subunit beta 3)
- ATP1B4 (ATPase Na+/K+ transporting family member beta 4)
- CACNA1A (calcium voltage-gated channel subunit alpha1 A)
- CACNA2D2 (calcium voltage-gated channel auxiliary subunit alpha2delta 2)
- CACNB1 (calcium voltage-gated channel auxiliary subunit beta 1)
- CHRNA4 (cholinergic receptor nicotinic alpha 4 subunit)
- CHRNB2 (cholinergic receptor nicotinic beta 2 subunit)
- DRD1 (dopamine receptor D1)
- FXYD2 (FXYD domain containing ion transport regulator 2)
- GRIN1 (glutamate ionotropic receptor NMDA type subunit 1)
- GRIN2A (glutamate ionotropic receptor NMDA type subunit 2A)
- GRIN3A (glutamate ionotropic receptor NMDA type subunit 3A)
- HTR1A (5-hydroxytryptamine receptor 1A)
- KCND2 (potassium voltage-gated channel subfamily D member 2)
- KCNIP2 (potassium voltage-gated channel interacting protein 2)
- OPRM1 (opioid receptor mu 1)
- PCSK2 (proprotein convertase subtilisin/kexin type 2)
- POMC (proopiomelanocortin)
- SCN10A (sodium voltage-gated channel alpha subunit 10)
- SCN1B (sodium voltage-gated channel beta subunit 1)
- SLC6A2 (solute carrier family 6 member 2)
- SLC6A3 (solute carrier family 6 member 3)
- SLC6A4 (solute carrier family 6 member 4)

Pathway: buprenorphine pharmacodynamics pathway
The pathway of buprenorphine-target interaction and of the biochemical or physiological responses to drug. The drug is a non-selective, mixed agonist-antagonist opioid receptor modulator. Genetic variations can cause differences in the response of the organism to the drug.
Identifier: PW:0002191
Parent terms: is a buprenorphine drug pathway
